A KEGG organism pathway
Organism: Yokenella regensburgei (Prokaryotes > Bacteria > Enterobacteria > Yokenella)
The steps and any description are KEGG's general ones. This genome's genes are matched to them by orthology.

Reaction sequence 1
1. UDP-glucose => UDP-glucuronate. UDP-glucose + H2O + 2 NAD+ <=> UDP-glucuronate + 2 NADH + 2 H+ (R00286, EC 1.1.1.22). Catalysed by UDPglucose 6-dehydrogenase: ugd (HEC60_09815).
2. UDP-glucuronate => UDP-L-Ara4O. UDP-glucuronate + NAD+ <=> UDP-L-Ara4O + CO2 + NADH + H+ (R07658, EC 1.1.1.305). Catalysed by UDP-4-amino-4-deoxy-L-arabinose formyltransferase / UDP-glucuronic acid dehydrogenase (UDP-4-keto-hexauronic acid decarboxylating): arnA (HEC60_16740).
3. UDP-L-Ara4O => UDP-L-Ara4N. UDP-L-Ara4O + L-Glutamate <=> UDP-L-Ara4N + 2-Oxoglutarate (R07659, EC 2.6.1.87). Catalysed by UDP-4-amino-4-deoxy-L-arabinose-oxoglutarate aminotransferase: arnB (HEC60_16750).
4. UDP-L-Ara4N => UDP-L-Ara4FN. 10-Formyltetrahydrofolate + UDP-L-Ara4N <=> Tetrahydrofolate + UDP-L-Ara4FN (R07660, EC 2.1.2.13). Catalysed by UDP-4-amino-4-deoxy-L-arabinose formyltransferase / UDP-glucuronic acid dehydrogenase (UDP-4-keto-hexauronic acid decarboxylating): arnA.
5. UDP-L-Ara4FN => Undecaprenyl phosphate alpha-L-Ara4FN. UDP-L-Ara4FN + di-trans,poly-cis-Undecaprenyl phosphate <=> Undecaprenyl phosphate alpha-L-Ara4FN + UDP (R07661, EC 2.4.2.53). Catalysed by undecaprenyl-phosphate 4-deoxy-4-formamido-L-arabinose transferase: arnC (HEC60_16745).
6. Undecaprenyl phosphate alpha-L-Ara4FN => Undecaprenyl phosphate alpha-L-Ara4N. Undecaprenyl phosphate alpha-L-Ara4FN + H2O <=> Undecaprenyl phosphate alpha-L-Ara4N + Formate (R07662, EC 3.5.1.-). Catalysed by undecaprenyl phosphate-alpha-L-ara4FN deformylase: HEC60_16735.

Reaction sequence 2
1. Sedoheptulose 7-phosphate <=> D-glycero-beta-D-manno-Heptose 7-phosphate (R05645, EC 5.3.1.28). Catalysed by D-sedoheptulose 7-phosphate isomerase: lpcA (HEC60_22265).
2. D-glycero-beta-D-manno-Heptose 7-phosphate => D-glycero-beta-D-manno-Heptose 1,7-bisphosphate. ATP + D-glycero-beta-D-manno-Heptose 7-phosphate <=> ADP + D-glycero-beta-D-manno-Heptose 1,7-bisphosphate (R05646, EC 2.7.1.167). Catalysed by D-beta-D-heptose 7-phosphate kinase / D-beta-D-heptose 1-phosphate adenosyltransferase: hldE (HEC60_14720).
3. D-glycero-beta-D-manno-Heptose 1,7-bisphosphate => D-glycero-beta-D-manno-Heptose 1-phosphate. D-glycero-beta-D-manno-Heptose 1,7-bisphosphate + H2O <=> D-glycero-beta-D-manno-Heptose 1-phosphate + Orthophosphate (R05647, EC 3.1.3.82). Catalysed by D-glycero-D-manno-heptose 1,7-bisphosphate phosphatase: gmhB (HEC60_22140).
4. D-glycero-beta-D-manno-Heptose 1-phosphate => ADP-D-glycero-beta-D-manno-heptose. ATP + D-glycero-beta-D-manno-Heptose 1-phosphate <=> Diphosphate + ADP-D-glycero-beta-D-manno-heptose (R05644, EC 2.7.7.70). Catalysed by D-beta-D-heptose 7-phosphate kinase / D-beta-D-heptose 1-phosphate adenosyltransferase: hldE.
5. ADP-D-glycero-beta-D-manno-heptose <=> ADP-L-glycero-beta-D-manno-heptose (R05176, EC 5.1.3.20). Catalysed by ADP-L-glycero-D-manno-heptose 6-epimerase: rfaD (HEC60_17350).

Reaction sequence 3
1. D-Ribulose 5-phosphate <=> D-Arabinose 5-phosphate. D-Arabinose 5-phosphate <=> D-Ribulose 5-phosphate (R01530, EC 5.3.1.13). Catalysed by arabinose-5-phosphate isomerase: kdsD (HEC60_15460).
2. D-Arabinose 5-phosphate => 3-Deoxy-D-manno-octulosonate 8-phosphate. 3-Deoxy-D-manno-octulosonate 8-phosphate + Orthophosphate <=> Phosphoenolpyruvate + D-Arabinose 5-phosphate + H2O (R03254, EC 2.5.1.55). Catalysed by 2-dehydro-3-deoxyphosphooctonate aldolase (KDO 8-P synthase): kdsA (HEC60_07175).
3. 3-Deoxy-D-manno-octulosonate 8-phosphate => 3-Deoxy-D-manno-octulosonate. 3-Deoxy-D-manno-octulosonate 8-phosphate + H2O <=> 3-Deoxy-D-manno-octulosonate + Orthophosphate (R03350, EC 3.1.3.45). Catalysed by 3-deoxy-D-manno-octulosonate 8-phosphate phosphatase (KDO 8-P phosphatase): kdsC (HEC60_15465).
4. 3-Deoxy-D-manno-octulosonate => CMP-3-deoxy-D-manno-octulosonate. CTP + 3-Deoxy-D-manno-octulosonate <=> Diphosphate + CMP-3-deoxy-D-manno-octulosonate (R03351, EC 2.7.7.38). Catalysed by 3-deoxy-manno-octulosonate cytidylyltransferase (CMP-KDO synthetase): kdsB (HEC60_01735).

Reaction sequence 4
1. D-Glucose 1-phosphate => dTDP-glucose. dTTP + D-Glucose 1-phosphate <=> Diphosphate + dTDP-glucose (R02328, EC 2.7.7.24). Catalysed by glucose-1-phosphate thymidylyltransferase: rfbA (HEC60_09825).
2. dTDP-glucose => dTDP-4-oxo-6-deoxy-D-glucose. dTDP-glucose <=> dTDP-4-oxo-6-deoxy-D-glucose + H2O (R06513, EC 4.2.1.46). Catalysed by dTDP-glucose 4,6-dehydratase: rfbB (HEC60_09870).
3. dTDP-4-oxo-6-deoxy-D-glucose => dTDP-4-amino-4,6-dideoxy-D-galactose. dTDP-4-amino-4,6-dideoxy-D-galactose + 2-Oxoglutarate <=> dTDP-4-oxo-6-deoxy-D-glucose + L-Glutamate (R04438, EC 2.6.1.59). Catalysed by dTDP-4-amino-4,6-dideoxygalactose transaminase: rffA (HEC60_18705).
4. dTDP-4-amino-4,6-dideoxy-D-galactose => dTDP-4-acetamido-4,6-dideoxy-alpha-D-galactose. Acetyl-CoA + dTDP-4-amino-4,6-dideoxy-D-galactose <=> CoA + dTDP-4-acetamido-4,6-dideoxy-alpha-D-galactose (R10142, EC 2.3.1.210). Catalysed by dTDP-4-amino-4,6-dideoxy-D-galactose acyltransferase: rffC (HEC60_18700).

Reaction sequence 5
1. UDP-N-acetyl-alpha-D-glucosamine => UDP-2-acetamido-4-dehydro-2,6-dideoxyglucose. UDP-N-acetyl-alpha-D-glucosamine <=> UDP-2-acetamido-4-dehydro-2,6-dideoxyglucose + H2O (R10266, EC 4.2.1.135). Catalysed by UDP-N-acetylglucosamine 4,6-dehydratase: HEC60_09850.
2. UDP-2-acetamido-4-dehydro-2,6-dideoxyglucose => UDP-2-acetamido-2,6-dideoxy-alpha-D-glucose. UDP-2-acetamido-4-dehydro-2,6-dideoxyglucose + NADPH + H+ <=> UDP-2-acetamido-2,6-dideoxy-alpha-D-glucose + NADP+ (R12556, EC 1.1.1.426). Catalysed by UDP-N-acetyl-alpha-D-quinovosamine dehydrogenase: HEC60_09865. Alternatively: UDP-2-acetamido-4-dehydro-2,6-dideoxyglucose + NADH + H+ <=> UDP-2-acetamido-2,6-dideoxy-alpha-D-glucose + NAD+ (R12760, EC 1.1.1.426). Catalysed by UDP-N-acetyl-alpha-D-quinovosamine dehydrogenase: HEC60_09865.

Reaction sequence 6
1. GDP-mannose => GDP-4-dehydro-6-deoxy-D-mannose. GDP-mannose <=> GDP-4-dehydro-6-deoxy-D-mannose + H2O (R00888, EC 4.2.1.47). Catalysed by GDPmannose 4,6-dehydratase: gmd (HEC60_09930).
2. GDP-4-dehydro-6-deoxy-D-mannose => GDP-L-fucose. GDP-L-fucose + NADP+ <=> GDP-4-dehydro-6-deoxy-D-mannose + NADPH + H+ (R05692, EC 1.1.1.271). Catalysed by GDP-L-fucose synthase: HEC60_09925.

Reaction sequence 7
1. UDP-N-acetyl-alpha-D-glucosamine <=> UDP-N-acetyl-D-mannosamine (R00420, EC 5.1.3.14). Catalysed by UDP-N-acetylglucosamine 2-epimerase (non-hydrolysing): wecB (HEC60_18690).
2. UDP-N-acetyl-D-mannosamine => UDP-N-acetyl-D-mannosaminouronate. UDP-N-acetyl-D-mannosamine + 2 NAD+ + H2O <=> UDP-N-acetyl-D-mannosaminouronate + 2 NADH + 2 H+ (R03317, EC 1.1.1.336). Catalysed by UDP-N-acetyl-D-mannosaminuronic acid dehydrogenase: wecC (HEC60_18695).

Reaction sequence 8 (genes listed for only part of it)
1. Sedoheptulose 7-phosphate <=> D-glycero-alpha-D-manno-Heptose 7-phosphate (R09769, EC 5.3.1.28). Catalysed by D-sedoheptulose 7-phosphate isomerase: lpcA.
2. D-glycero-alpha-D-manno-Heptose 7-phosphate => D-glycero-alpha-D-manno-Heptose 1,7-bisphosphate. Reaction R09770. No gene is listed for this step.
3. D-glycero-alpha-D-manno-Heptose 1,7-bisphosphate => D-glycero-alpha-D-manno-Heptose 1-phosphate. D-glycero-alpha-D-manno-Heptose 1,7-bisphosphate + H2O <=> D-glycero-alpha-D-manno-Heptose 1-phosphate + Orthophosphate (R09771, EC 3.1.3.83). Catalysed by D-glycero-D-manno-heptose 1,7-bisphosphate phosphatase: gmhB.
4. D-glycero-alpha-D-manno-Heptose 1-phosphate => GDP-D-glycero-alpha-D-manno-heptose. Reaction R09772. No gene is listed for this step.

Further reactions
- N-Acetyl-D-mannosamine => N-Acetyl-D-mannosamine 6-phosphate. ATP + N-Acetyl-D-mannosamine <=> ADP + N-Acetyl-D-mannosamine 6-phosphate (R02705, EC 2.7.1.60). Catalysed by N-acylmannosamine kinase: HEC60_15560.
- dTDP-4-oxo-6-deoxy-D-glucose <=> dTDP-4-dehydro-beta-L-rhamnose (R06514, EC 5.1.3.13). Catalysed by dTDP-4-dehydrorhamnose 3,5-epimerase: rfbC (HEC60_09845).
- D-Mannose 1-phosphate <=> GDP-mannose. GTP + D-Mannose 1-phosphate <=> Diphosphate + GDP-mannose (R00885, EC 2.7.7.13). Catalysed by mannose-1-phosphate guanylyltransferase: cpsB (HEC60_09910).
- N-Acetylneuraminate => N-Acetyl-D-mannosamine. N-Acetylneuraminate <=> N-Acetyl-D-mannosamine + Pyruvate (R01811, EC 4.1.3.3). Catalysed by N-acetylneuraminate lyase: nanA (HEC60_15570).
- D-Glucose 1-phosphate <=> UDP-glucose. UTP + D-Glucose 1-phosphate <=> Diphosphate + UDP-glucose (R00289, EC 2.7.7.9). Catalysed by UTP--glucose-1-phosphate uridylyltransferase: galU (HEC60_07080), galF (HEC60_09875).
- N-Acetyl-alpha-D-glucosamine 1-phosphate => UDP-N-acetyl-alpha-D-glucosamine. UTP + N-Acetyl-alpha-D-glucosamine 1-phosphate <=> Diphosphate + UDP-N-acetyl-alpha-D-glucosamine (R00416, EC 2.7.7.23). Catalysed by bifunctional UDP-N-acetylglucosamine pyrophosphorylase / glucosamine-1-phosphate N-acetyltransferase: glmU (HEC60_17940).

The pathway described above: O-Antigen nucleotide sugar biosynthesis - Yokenella regensburgei
KEGG pathway yre00541
Class: Metabolism > Glycan biosynthesis and metabolism

Modules complete in this genome
- CMP-KDO biosynthesis, ribulose-5P => CMP-KDO (M00063)
- ADP-LDmanHep biosynthesis, sedoheptulose-7P => ADP-LDmanHep (M00064)
- Und-P-alpha-L-Ara4N biosynthesis, UDP-Glc => UDP-L-Ara4FN => Und-P-alpha-L-Ara4N (M00761)
- GDP-L-Fuc biosynthesis, GDP-Man => GDP-L-Fuc (M01016)
- UDP-QuiNAc biosynthesis, UDP-GlcNAc => UDP-QuiNAc (M01009)
- UDP-ManNAcA biosynthesis, UDP-GlcNAc => UDP-ManNAcA (M01014)
- dTDP-D-Fuc4NAc biosynthesis, Glc-1P => dTDP-D-Fuc4NAc (M01025)
